MapMan bin: Chromatin organisation > histone chaperone activities > HIRA histone chaperone complex > component CABIN1
Species: Vanilla planifolia
Database: MapMan bin assignment (PLAZA 5.0)
Identifier: 12.2.3.3
Parent bin: Chromatin organisation > histone chaperone activities > HIRA histone chaperone complex

Genes assigned to this bin (1):
- HPP92_019594
